Pavir.3KG465900 targets (part 2 of 2)
Panicum virgatum, PlantRegMap

Genes with the motif in their promoter, continued:
Pavir.5KG725200, Pavir.5KG734300, Pavir.5KG739000, Pavir.5KG743700, Pavir.5KG744100, Pavir.5KG750000, Pavir.5KG751500, Pavir.5KG761400, Pavir.5KG762600, Pavir.5KG763600, Pavir.5KG772100, Pavir.5NG008800, Pavir.5NG013500, Pavir.5NG016100, Pavir.5NG019000, Pavir.5NG029200, Pavir.5NG032800, Pavir.5NG034900, Pavir.5NG038800, Pavir.5NG039700, Pavir.5NG060900, Pavir.5NG062100, Pavir.5NG062200, Pavir.5NG085100, Pavir.5NG088500,
Pavir.5NG094100, Pavir.5NG098400, Pavir.5NG104200, Pavir.5NG126000, Pavir.5NG158900, Pavir.5NG162600, Pavir.5NG163300, Pavir.5NG170700, Pavir.5NG175800, Pavir.5NG191400, Pavir.5NG219000, Pavir.5NG222400, Pavir.5NG239900, Pavir.5NG240900, Pavir.5NG244300, Pavir.5NG245700, Pavir.5NG248400, Pavir.5NG270300, Pavir.5NG272000, Pavir.5NG274200, Pavir.5NG299300, Pavir.5NG306000, Pavir.5NG343100, Pavir.5NG364600, Pavir.5NG367000,
Pavir.5NG371000, Pavir.5NG375100, Pavir.5NG395900, Pavir.5NG428100, Pavir.5NG428500, Pavir.5NG434700, Pavir.5NG448100, Pavir.5NG463500, Pavir.5NG469800, Pavir.5NG473400, Pavir.5NG479700, Pavir.5NG482600, Pavir.5NG489900, Pavir.5NG499000, Pavir.5NG510100, Pavir.5NG517900, Pavir.5NG545100, Pavir.5NG552700, Pavir.5NG552900, Pavir.5NG561700, Pavir.5NG570300, Pavir.5NG589500, Pavir.5NG598300, Pavir.5NG600000, Pavir.5NG600200,
Pavir.5NG607700, Pavir.5NG611700, Pavir.5NG617000, Pavir.5NG623900, Pavir.5NG631900, Pavir.5NG633100, Pavir.5NG633200, Pavir.5NG639700, Pavir.6KG004200, Pavir.6KG016600, Pavir.6KG019400, Pavir.6KG024000, Pavir.6KG028100, Pavir.6KG028800, Pavir.6KG030000, Pavir.6KG035400, Pavir.6KG046000, Pavir.6KG060600, Pavir.6KG063000, Pavir.6KG068200, Pavir.6KG074100, Pavir.6KG074300, Pavir.6KG074400, Pavir.6KG074500, Pavir.6KG077200,
Pavir.6KG090800, Pavir.6KG091400, Pavir.6KG092700, Pavir.6KG096600, Pavir.6KG099700, Pavir.6KG103900, Pavir.6KG106700, Pavir.6KG108900, Pavir.6KG120000, Pavir.6KG128500, Pavir.6KG147300, Pavir.6KG147600, Pavir.6KG148400, Pavir.6KG168600, Pavir.6KG177100, Pavir.6KG181100, Pavir.6KG181200, Pavir.6KG191100, Pavir.6KG214000, Pavir.6KG218500, Pavir.6KG221700, Pavir.6KG226200, Pavir.6KG227800, Pavir.6KG230500, Pavir.6KG230600,
Pavir.6KG237400, Pavir.6KG239200, Pavir.6KG241200, Pavir.6KG242400, Pavir.6KG246700, Pavir.6KG248200, Pavir.6KG253600, Pavir.6KG257700, Pavir.6KG258500, Pavir.6KG261000, Pavir.6KG268900, Pavir.6KG269300, Pavir.6KG291000, Pavir.6KG294500, Pavir.6KG297500, Pavir.6KG301500, Pavir.6KG302400, Pavir.6KG309100, Pavir.6KG325700, Pavir.6KG330500, Pavir.6KG340200, Pavir.6KG343900, Pavir.6KG348300, Pavir.6KG356500, Pavir.6KG360300,
Pavir.6KG360900, Pavir.6KG366800, Pavir.6KG367900, Pavir.6KG369100, Pavir.6KG370100, Pavir.6KG375300, Pavir.6KG375500, Pavir.6KG383400, Pavir.6KG398100, Pavir.6KG403600, Pavir.6KG403900, Pavir.6KG405700, Pavir.6KG409300, Pavir.6KG409400, Pavir.6KG417700, Pavir.6NG005400, Pavir.6NG005500, Pavir.6NG015400, Pavir.6NG046300, Pavir.6NG072200, Pavir.6NG087600, Pavir.6NG091300, Pavir.6NG091400, Pavir.6NG100700, Pavir.6NG101500,
Pavir.6NG103400, Pavir.6NG115800, Pavir.6NG115900, Pavir.6NG119400, Pavir.6NG120200, Pavir.6NG127000, Pavir.6NG127800, Pavir.6NG133600, Pavir.6NG134000, Pavir.6NG136700, Pavir.6NG140100, Pavir.6NG145700, Pavir.6NG158300, Pavir.6NG161400, Pavir.6NG164600, Pavir.6NG172500, Pavir.6NG177300, Pavir.6NG179700, Pavir.6NG183000, Pavir.6NG188300, Pavir.6NG191400, Pavir.6NG193200, Pavir.6NG197900, Pavir.6NG199100, Pavir.6NG201800,
Pavir.6NG204500, Pavir.6NG205600, Pavir.6NG211200, Pavir.6NG212700, Pavir.6NG215200, Pavir.6NG218500, Pavir.6NG222300, Pavir.6NG223000, Pavir.6NG247700, Pavir.6NG247800, Pavir.6NG259900, Pavir.6NG272100, Pavir.6NG279100, Pavir.6NG283400, Pavir.6NG288700, Pavir.6NG292900, Pavir.6NG303800, Pavir.6NG309500, Pavir.6NG315600, Pavir.6NG332000, Pavir.6NG355300, Pavir.6NG356800, Pavir.6NG357100, Pavir.6NG359400, Pavir.6NG361500,
Pavir.6NG370800, Pavir.7KG005500, Pavir.7KG008500, Pavir.7KG012200, Pavir.7KG012700, Pavir.7KG025400, Pavir.7KG026000, Pavir.7KG026900, Pavir.7KG030100, Pavir.7KG036800, Pavir.7KG039900, Pavir.7KG044800, Pavir.7KG050100, Pavir.7KG051900, Pavir.7KG056000, Pavir.7KG056500, Pavir.7KG060900, Pavir.7KG064400, Pavir.7KG075600, Pavir.7KG081200, Pavir.7KG084800, Pavir.7KG090300, Pavir.7KG093500, Pavir.7KG096200, Pavir.7KG100500,
Pavir.7KG103200, Pavir.7KG103800, Pavir.7KG105100, Pavir.7KG107200, Pavir.7KG110700, Pavir.7KG115500, Pavir.7KG117000, Pavir.7KG117100, Pavir.7KG126500, Pavir.7KG127700, Pavir.7KG132200, Pavir.7KG145900, Pavir.7KG148500, Pavir.7KG155100, Pavir.7KG167500, Pavir.7KG171400, Pavir.7KG172800, Pavir.7KG177200, Pavir.7KG181300, Pavir.7KG185600, Pavir.7KG199500, Pavir.7KG208600, Pavir.7KG218800, Pavir.7KG220200, Pavir.7KG238000,
Pavir.7KG238400, Pavir.7KG245300, Pavir.7KG249400, Pavir.7KG253600, Pavir.7KG256200, Pavir.7KG261400, Pavir.7KG265500, Pavir.7KG267700, Pavir.7KG270300, Pavir.7KG284900, Pavir.7KG291600, Pavir.7KG291700, Pavir.7KG306900, Pavir.7KG317700, Pavir.7KG325100, Pavir.7KG337900, Pavir.7KG346800, Pavir.7KG357100, Pavir.7KG364300, Pavir.7KG365500, Pavir.7KG376600, Pavir.7KG378800, Pavir.7KG381000, Pavir.7KG389300, Pavir.7KG390600,
Pavir.7KG402500, Pavir.7KG412700, Pavir.7KG413000, Pavir.7KG413100, Pavir.7KG415500, Pavir.7KG433400, Pavir.7NG003600, Pavir.7NG006700, Pavir.7NG020500, Pavir.7NG020600, Pavir.7NG035500, Pavir.7NG044700, Pavir.7NG051600, Pavir.7NG072800, Pavir.7NG075900, Pavir.7NG081500, Pavir.7NG082200, Pavir.7NG086100, Pavir.7NG102100, Pavir.7NG103000, Pavir.7NG114600, Pavir.7NG120600, Pavir.7NG135400, Pavir.7NG137500, Pavir.7NG142800,
Pavir.7NG156700, Pavir.7NG158200, Pavir.7NG161700, Pavir.7NG169200, Pavir.7NG174100, Pavir.7NG177000, Pavir.7NG185900, Pavir.7NG192800, Pavir.7NG200400, Pavir.7NG200800, Pavir.7NG206300, Pavir.7NG213100, Pavir.7NG214200, Pavir.7NG219000, Pavir.7NG220300, Pavir.7NG232900, Pavir.7NG239100, Pavir.7NG243300, Pavir.7NG244400, Pavir.7NG249200, Pavir.7NG249700, Pavir.7NG260400, Pavir.7NG260800, Pavir.7NG284400, Pavir.7NG297800,
Pavir.7NG299000, Pavir.7NG300300, Pavir.7NG300800, Pavir.7NG301900, Pavir.7NG304900, Pavir.7NG310000, Pavir.7NG317500, Pavir.7NG320000, Pavir.7NG330700, Pavir.7NG337000, Pavir.7NG339900, Pavir.7NG340900, Pavir.7NG353300, Pavir.7NG360400, Pavir.7NG361000, Pavir.7NG361800, Pavir.7NG363800, Pavir.7NG367000, Pavir.7NG367300, Pavir.7NG375800, Pavir.7NG391100, Pavir.7NG391500, Pavir.7NG395900, Pavir.7NG396100, Pavir.7NG407700,
Pavir.7NG416000, Pavir.7NG420700, Pavir.7NG422000, Pavir.7NG425800, Pavir.7NG428600, Pavir.7NG432000, Pavir.7NG433900, Pavir.7NG437500, Pavir.7NG446400, Pavir.7NG447500, Pavir.7NG449300, Pavir.8KG000100, Pavir.8KG001900, Pavir.8KG027000, Pavir.8KG031800, Pavir.8KG032100, Pavir.8KG038500, Pavir.8KG044100, Pavir.8KG054600, Pavir.8KG057900, Pavir.8KG063300, Pavir.8KG073000, Pavir.8KG076400, Pavir.8KG079600, Pavir.8KG079800,
Pavir.8KG080200, Pavir.8KG081200, Pavir.8KG085700, Pavir.8KG085800, Pavir.8KG090500, Pavir.8KG091100, Pavir.8KG103400, Pavir.8KG116900, Pavir.8KG117000, Pavir.8KG120300, Pavir.8KG124300, Pavir.8KG130000, Pavir.8KG132600, Pavir.8KG133500, Pavir.8KG133600, Pavir.8KG137900, Pavir.8KG139800, Pavir.8KG141500, Pavir.8KG150900, Pavir.8KG153700, Pavir.8KG161500, Pavir.8KG163800, Pavir.8KG166600, Pavir.8KG167300, Pavir.8KG172100,
Pavir.8KG183100, Pavir.8KG184300, Pavir.8KG186300, Pavir.8KG188800, Pavir.8KG190700, Pavir.8KG193300, Pavir.8KG198500, Pavir.8KG204200, Pavir.8KG213400, Pavir.8KG218700, Pavir.8KG223500, Pavir.8KG233100, Pavir.8KG239700, Pavir.8KG240400, Pavir.8KG243500, Pavir.8KG243700, Pavir.8KG252600, Pavir.8KG254700, Pavir.8KG256100, Pavir.8KG261800, Pavir.8KG265100, Pavir.8KG274700, Pavir.8KG277600, Pavir.8KG300100, Pavir.8KG301200,
Pavir.8KG301400, Pavir.8KG303400, Pavir.8KG307500, Pavir.8KG319600, Pavir.8KG320500, Pavir.8KG328300, Pavir.8KG332600, Pavir.8KG338000, Pavir.8KG349600, Pavir.8KG355300, Pavir.8KG363600, Pavir.8KG372100, Pavir.8KG373100, Pavir.8KG374700, Pavir.8KG374800, Pavir.8KG400700, Pavir.8NG002800, Pavir.8NG004400, Pavir.8NG022400, Pavir.8NG031900, Pavir.8NG052600, Pavir.8NG052900, Pavir.8NG066400, Pavir.8NG066900, Pavir.8NG067000,
Pavir.8NG084700, Pavir.8NG084900, Pavir.8NG085500, Pavir.8NG089000, Pavir.8NG097700, Pavir.8NG110900, Pavir.8NG114200, Pavir.8NG114800, Pavir.8NG120300, Pavir.8NG130900, Pavir.8NG132200, Pavir.8NG132500, Pavir.8NG136100, Pavir.8NG154200, Pavir.8NG156500, Pavir.8NG172300, Pavir.8NG177100, Pavir.8NG182200, Pavir.8NG184200, Pavir.8NG186800, Pavir.8NG191700, Pavir.8NG192900, Pavir.8NG196600, Pavir.8NG202300, Pavir.8NG202800,
Pavir.8NG206200, Pavir.8NG211600, Pavir.8NG220200, Pavir.8NG223400, Pavir.8NG231500, Pavir.8NG232800, Pavir.8NG233100, Pavir.8NG253000, Pavir.8NG253100, Pavir.8NG256900, Pavir.8NG272100, Pavir.8NG273500, Pavir.8NG273900, Pavir.8NG289100, Pavir.8NG297500, Pavir.8NG303400, Pavir.8NG321100, Pavir.8NG322000, Pavir.8NG324500, Pavir.8NG327600, Pavir.8NG337400, Pavir.8NG338300, Pavir.8NG345700, Pavir.8NG346500, Pavir.8NG346900,
Pavir.9KG004500, Pavir.9KG006300, Pavir.9KG008300, Pavir.9KG009800, Pavir.9KG009900, Pavir.9KG014400, Pavir.9KG022800, Pavir.9KG024900, Pavir.9KG038100, Pavir.9KG047700, Pavir.9KG058500, Pavir.9KG076900, Pavir.9KG079800, Pavir.9KG087100, Pavir.9KG091400, Pavir.9KG108600, Pavir.9KG111800, Pavir.9KG112800, Pavir.9KG113000, Pavir.9KG118300, Pavir.9KG121600, Pavir.9KG123600, Pavir.9KG126300, Pavir.9KG154100, Pavir.9KG174800,
Pavir.9KG176200, Pavir.9KG180500, Pavir.9KG187200, Pavir.9KG191700, Pavir.9KG194100, Pavir.9KG195300, Pavir.9KG200300, Pavir.9KG206300, Pavir.9KG228300, Pavir.9KG251500, Pavir.9KG255400, Pavir.9KG258400, Pavir.9KG264200, Pavir.9KG265500, Pavir.9KG272500, Pavir.9KG273200, Pavir.9KG273500, Pavir.9KG274700, Pavir.9KG275400, Pavir.9KG275800, Pavir.9KG276800, Pavir.9KG286900, Pavir.9KG289300, Pavir.9KG316000, Pavir.9KG322100,
Pavir.9KG326000, Pavir.9KG327200, Pavir.9KG332200, Pavir.9KG342500, Pavir.9KG345200, Pavir.9KG346200, Pavir.9KG351100, Pavir.9KG356600, Pavir.9KG360500, Pavir.9KG383700, Pavir.9KG384500, Pavir.9KG386800, Pavir.9KG389800, Pavir.9KG393700, Pavir.9KG395600, Pavir.9KG400600, Pavir.9KG413100, Pavir.9KG425900, Pavir.9KG426000, Pavir.9KG459400, Pavir.9KG470100, Pavir.9KG471100, Pavir.9KG471900, Pavir.9KG479600, Pavir.9KG487900,
Pavir.9KG505300, Pavir.9KG520000, Pavir.9KG526300, Pavir.9KG534000, Pavir.9KG542800, Pavir.9KG554800, Pavir.9KG559700, Pavir.9KG560600, Pavir.9KG574800, Pavir.9KG578800, Pavir.9KG580600, Pavir.9KG586300, Pavir.9KG592600, Pavir.9KG601300, Pavir.9KG603700, Pavir.9KG623600, Pavir.9KG635700, Pavir.9KG647200, Pavir.9KG655900, Pavir.9NG002800, Pavir.9NG013300, Pavir.9NG023600, Pavir.9NG034900, Pavir.9NG046400, Pavir.9NG049300,
Pavir.9NG049700, Pavir.9NG049800, Pavir.9NG051300, Pavir.9NG055800, Pavir.9NG060500, Pavir.9NG061100, Pavir.9NG064800, Pavir.9NG065300, Pavir.9NG070300, Pavir.9NG087400, Pavir.9NG095100, Pavir.9NG095200, Pavir.9NG096400, Pavir.9NG106200, Pavir.9NG114900, Pavir.9NG125000, Pavir.9NG164000, Pavir.9NG182400, Pavir.9NG186700, Pavir.9NG190100, Pavir.9NG194800, Pavir.9NG195300, Pavir.9NG200600, Pavir.9NG205100, Pavir.9NG214800,
Pavir.9NG215900, Pavir.9NG232000, Pavir.9NG248800, Pavir.9NG257900, Pavir.9NG259800, Pavir.9NG262500, Pavir.9NG268900, Pavir.9NG287700, Pavir.9NG288400, Pavir.9NG292300, Pavir.9NG296000, Pavir.9NG301700, Pavir.9NG303300, Pavir.9NG316900, Pavir.9NG319600, Pavir.9NG320900, Pavir.9NG325900, Pavir.9NG326000, Pavir.9NG333100, Pavir.9NG352900, Pavir.9NG355100, Pavir.9NG357000, Pavir.9NG357100, Pavir.9NG358800, Pavir.9NG360000,
Pavir.9NG378200, Pavir.9NG381800, Pavir.9NG385600, Pavir.9NG385900, Pavir.9NG391700, Pavir.9NG394400, Pavir.9NG397600, Pavir.9NG402500, Pavir.9NG411400, Pavir.9NG417400, Pavir.9NG420600, Pavir.9NG421600, Pavir.9NG438800, Pavir.9NG447800, Pavir.9NG449000, Pavir.9NG455200, Pavir.9NG463400, Pavir.9NG463500, Pavir.9NG466000, Pavir.9NG466100, Pavir.9NG468800, Pavir.9NG468900, Pavir.9NG472300, Pavir.9NG473900, Pavir.9NG476300,
Pavir.9NG479400, Pavir.9NG482900, Pavir.9NG483300, Pavir.9NG483400, Pavir.9NG497000, Pavir.9NG498600, Pavir.9NG503900, Pavir.9NG512200, Pavir.9NG514200, Pavir.9NG518400, Pavir.9NG520400, Pavir.9NG523500, Pavir.9NG525200, Pavir.9NG525300, Pavir.9NG527300, Pavir.9NG528900, Pavir.9NG531600, Pavir.9NG535800, Pavir.9NG536100, Pavir.9NG539900, Pavir.9NG541100, Pavir.9NG542300, Pavir.9NG551900, Pavir.9NG556500, Pavir.9NG561000,
Pavir.9NG562200, Pavir.9NG570700, Pavir.9NG574700, Pavir.9NG590200, Pavir.9NG610700, Pavir.9NG615500, Pavir.9NG626200, Pavir.9NG635300, Pavir.9NG643100, Pavir.9NG653200, Pavir.9NG653300, Pavir.9NG653700, Pavir.9NG660100, Pavir.9NG665100, Pavir.9NG666300, Pavir.9NG672500, Pavir.9NG673200, Pavir.9NG681400, Pavir.9NG693500, Pavir.9NG694500, Pavir.9NG695900, Pavir.9NG696500, Pavir.9NG708500, Pavir.9NG710000, Pavir.9NG714700,
Pavir.9NG735000, Pavir.9NG741300, Pavir.9NG746300, Pavir.9NG750400, Pavir.9NG758100, Pavir.9NG761900, Pavir.9NG762200, Pavir.9NG765700, Pavir.9NG789400, Pavir.9NG790000, Pavir.9NG795100, Pavir.9NG801900, Pavir.9NG809100, Pavir.9NG811200, Pavir.9NG833000, Pavir.9NG835100, Pavir.9NG835500, Pavir.9NG838300, Pavir.9NG843600, Pavir.9NG847400, Pavir.J004500, Pavir.J020000, Pavir.J021400, Pavir.J038800, Pavir.J045100,
Pavir.J060500, Pavir.J065000, Pavir.J074600, Pavir.J079700, Pavir.J102900, Pavir.J109500, Pavir.J116200, Pavir.J121500, Pavir.J127200, Pavir.J133300, Pavir.J139000, Pavir.J161000, Pavir.J175000, Pavir.J184500, Pavir.J189100, Pavir.J191800, Pavir.J192400, Pavir.J192500, Pavir.J249300, Pavir.J266800, Pavir.J269200, Pavir.J273000, Pavir.J275800, Pavir.J277500, Pavir.J293200,
Pavir.J305000, Pavir.J305800, Pavir.J350100, Pavir.J376800, Pavir.J381700, Pavir.J382300, Pavir.J396500, Pavir.J400700, Pavir.J422500, Pavir.J424900, Pavir.J428200, Pavir.J432600, Pavir.J444900, Pavir.J451000, Pavir.J472400, Pavir.J472500, Pavir.J475300, Pavir.J481600, Pavir.J486300, Pavir.J507500, Pavir.J508200, Pavir.J512500, Pavir.J534100, Pavir.J537300, Pavir.J571600,
Pavir.J579900, Pavir.J584800, Pavir.J586100, Pavir.J601400, Pavir.J604800, Pavir.J605000, Pavir.J607600, Pavir.J613800, Pavir.J626400, Pavir.J637600, Pavir.J647800, Pavir.J652800, Pavir.J654000, Pavir.J656700, Pavir.J658600, Pavir.J663600, Pavir.J668300, Pavir.J670200, Pavir.J674200, Pavir.J680500, Pavir.J685000, Pavir.J706000, Pavir.J716700, Pavir.J721900, Pavir.J730800,
Pavir.J732900, Pavir.J736300, Pavir.J738200, Pavir.J743400, Pavir.J745000, Pavir.J746300, Pavir.J758700, Pavir.J758900, Pavir.J763200, Pavir.J763300
